A KEGG organism pathway
Organism: Shewanella zhangzhouensis (Prokaryotes > Bacteria > other Gammaproteobacteria > Shewanella)
The steps and any description are KEGG's general ones. This genome's genes are matched to them by orthology.

Reaction sequence 1:
Step 1: L-Tyrosine <=> 3-(4-Hydroxyphenyl)pyruvate. L-Tyrosine + 2-Oxoglutarate <=> 3-(4-Hydroxyphenyl)pyruvate + L-Glutamate (R00734, EC 2.6.1.1, 2.6.1.57, 2.6.1.9). Catalysed by aspartate aminotransferase: K0H63_09310; histidinol-phosphate aminotransferase: hisC (K0H63_10945); aromatic-amino-acid transaminase: K0H63_10075.
Step 2: 3-(4-Hydroxyphenyl)pyruvate => Homogentisate. 3-(4-Hydroxyphenyl)pyruvate + Oxygen <=> Homogentisate + CO2 (R02521, EC 1.13.11.27). Catalysed by 4-hydroxyphenylpyruvate dioxygenase: hppD (K0H63_08400).
Step 3: Homogentisate => 4-Maleylacetoacetate. Homogentisate + Oxygen <=> 4-Maleylacetoacetate (R02519, EC 1.13.11.5). Catalysed by homogentisate 1,2-dioxygenase: K0H63_08405.
Step 4: 4-Maleylacetoacetate <=> 4-Fumarylacetoacetate (R03181, EC 5.2.1.2). Catalysed by maleylacetoacetate isomerase: maiA (K0H63_12415).
Step 5: 4-Fumarylacetoacetate => Acetoacetate + Fumarate. Acetoacetate + Fumarate <=> 4-Fumarylacetoacetate + H2O (R01364, EC 3.7.1.2). Catalysed by fumarylacetoacetate (FAA) hydrolase: K0H63_12420.

Further reactions:
  5-Carboxymethyl-2-hydroxymuconate <=> 5-Carboxy-2-oxohept-3-enedioate (R04379, EC 5.3.3.10). Catalysed by 5-carboxymethyl-2-hydroxymuconate isomerase: K0H63_11785.
  Succinate semialdehyde => Succinate. Succinate semialdehyde + NAD+ + H2O <=> Succinate + NADH + H+ (R00713, EC 1.2.1.16). Catalysed by succinate-semialdehyde dehydrogenase / glutarate-semialdehyde dehydrogenase: gabD (K0H63_14660).
  Succinate semialdehyde => Succinate. Succinate semialdehyde + NADP+ + H2O <=> Succinate + NADPH + H+ (R00714, EC 1.2.1.16, 1.2.1.79). Catalysed by succinate-semialdehyde dehydrogenase / glutarate-semialdehyde dehydrogenase: gabD.
  3,4-Dihydroxyphenylethyleneglycol <=> 3,4-Dihydroxymandelaldehyde. 3,4-Dihydroxyphenylethyleneglycol + NAD+ <=> 3,4-Dihydroxymandelaldehyde + NADH + H+ (R04880, EC 1.1.1.1). Catalysed by S-(hydroxymethyl)glutathione dehydrogenase / alcohol dehydrogenase: K0H63_19960; acetaldehyde dehydrogenase / alcohol dehydrogenase: adhE (K0H63_09120); alcohol dehydrogenase: yiaY (K0H63_13660).

This pathway is Tyrosine metabolism - Shewanella zhangzhouensis.
KEGG pathway szh00350
Class: Metabolism > Amino acid metabolism

Modules complete in this genome:
  Tyrosine degradation, tyrosine => homogentisate (M00044)
